Carbon fixation in photosynthetic organisms - Naumovozyma dairenensis
KEGG pathway ndi00710
Organism: Naumovozyma dairenensis (Eukaryotes > Fungi > Ascomycetes > Saccharomycetes)
The steps and any description are KEGG's general ones. This genome's genes are matched to them by orthology.
Class: Metabolism > Energy metabolism

## Reductive pentose phosphate cycle (Calvin cycle) (module M00165, partly present)
1. CO2 + D-Ribulose 1,5-bisphosphate => 3-Phospho-D-glycerate. Reaction R00024. No gene is listed for this step.
2. 3-Phospho-D-glycerate => 3-Phospho-D-glyceroyl phosphate. ATP + 3-Phospho-D-glycerate <=> ADP + 3-Phospho-D-glyceroyl phosphate (R01512, EC 2.7.2.3). Catalysed by phosphoglycerate kinase: NDAI0G05010 (NDAI_0G05010).
3. 3-Phospho-D-glyceroyl phosphate => D-Glyceraldehyde 3-phosphate. D-Glyceraldehyde 3-phosphate + Orthophosphate + NAD+ <=> 3-Phospho-D-glyceroyl phosphate + NADH + H+ (R01061, EC 1.2.1.12). Catalysed by glyceraldehyde 3-phosphate dehydrogenase (phosphorylating): NDAI0C02940 (NDAI_0C02940), NDAI0C03120 (NDAI_0C03120), NDAI0D02170 (NDAI_0D02170).
4. D-Glyceraldehyde 3-phosphate <=> Glycerone phosphate (R01015, EC 5.3.1.1). Catalysed by triosephosphate isomerase (TIM): NDAI0A05560 (NDAI_0A05560).
5. D-Glyceraldehyde 3-phosphate + Glycerone phosphate => D-Fructose 1,6-bisphosphate. D-Fructose 1,6-bisphosphate <=> Glycerone phosphate + D-Glyceraldehyde 3-phosphate (R01068, EC 4.1.2.13). Catalysed by fructose-bisphosphate aldolase, class II: NDAI0C00650 (NDAI_0C00650).
6. D-Fructose 1,6-bisphosphate => D-Fructose 6-phosphate. D-Fructose 1,6-bisphosphate + H2O <=> D-Fructose 6-phosphate + Orthophosphate (R00762, EC 3.1.3.11). Catalysed by fructose-1,6-bisphosphatase I: NDAI0J02100 (NDAI_0J02100).
7. D-Fructose 6-phosphate + D-Glyceraldehyde 3-phosphate <=> D-Erythrose 4-phosphate + D-Xylulose 5-phosphate (R01067, EC 2.2.1.1). Catalysed by transketolase: NDAI0A05060 (NDAI_0A05060), NDAI0A07980 (NDAI_0A07980).
8. D-Erythrose 4-phosphate + Glycerone phosphate => Sedoheptulose 1,7-bisphosphate. Sedoheptulose 1,7-bisphosphate <=> Glycerone phosphate + D-Erythrose 4-phosphate (R01829, EC 4.1.2.13). Catalysed by fructose-bisphosphate aldolase, class II: NDAI0C00650.
9. From the product of step 7: D-Erythrose 4-phosphate + D-Fructose 6-phosphate => Sedoheptulose 7-phosphate + D-Glyceraldehyde 3-phosphate. Sedoheptulose 7-phosphate + D-Glyceraldehyde 3-phosphate <=> D-Erythrose 4-phosphate + D-Fructose 6-phosphate (R08575, EC 2.2.1.2). Catalysed by transaldolase: NDAI0D04080 (NDAI_0D04080), NDAI0J01880 (NDAI_0J01880).
10. From the product of step 8: Sedoheptulose 1,7-bisphosphate => Sedoheptulose 7-phosphate. Reaction R01845. No gene is listed for this step.
11. Sedoheptulose 7-phosphate + D-Glyceraldehyde 3-phosphate <=> D-Ribose 5-phosphate + D-Xylulose 5-phosphate (R01641, EC 2.2.1.1). Catalysed by transketolase: NDAI0A05060, NDAI0A07980.
12. D-Ribose 5-phosphate <=> D-Ribulose 5-phosphate (R01056, EC 5.3.1.6). Catalysed by ribose 5-phosphate isomerase A: NDAI0B04120 (NDAI_0B04120).
13. From the product of step 11: D-Xylulose 5-phosphate => D-Ribulose 5-phosphate. D-Ribulose 5-phosphate <=> D-Xylulose 5-phosphate (R01529, EC 5.1.3.1). Catalysed by ribulose-phosphate 3-epimerase: NDAI0G06080 (NDAI_0G06080).
14. D-Ribulose 5-phosphate => D-Ribulose 1,5-bisphosphate. Reaction R01523. No gene is listed for this step.

## C4-dicarboxylic acid cycle, phosphoenolpyruvate carboxykinase type (module M00170, partly present)
1. Phosphoenolpyruvate => Oxaloacetate. Reaction R00345. No gene is listed for this step.
2. Oxaloacetate <=> L-Aspartate. L-Aspartate + 2-Oxoglutarate <=> Oxaloacetate + L-Glutamate (R00355, EC 2.6.1.1). Catalysed by aspartate aminotransferase, cytoplasmic: NDAI0E01910 (NDAI_0E01910); aspartate aminotransferase, mitochondrial: NDAI0H02180 (NDAI_0H02180), NDAI0K02720 (NDAI_0K02720).
3. L-Aspartate <=> Oxaloacetate. Reaction R00355 (NDAI0E01910, NDAI0H02180, NDAI0K02720), as in step 2 of module M00170.
4. Oxaloacetate => Phosphoenolpyruvate. ATP + Oxaloacetate <=> ADP + Phosphoenolpyruvate + CO2 (R00341, EC 4.1.1.49). Catalysed by phosphoenolpyruvate carboxykinase (ATP): NDAI0E05080 (NDAI_0E05080).

## Further reactions
* Oxaloacetate => (S)-Malate. (S)-Malate + NAD+ <=> Oxaloacetate + NADH + H+ (R00342, EC 1.1.1.37). Catalysed by malate dehydrogenase: NDAI0C00340 (NDAI_0C00340), NDAI0E01670 (NDAI_0E01670), NDAI0G03940 (NDAI_0G03940).
* Pyruvate <=> L-Alanine. L-Alanine + 2-Oxoglutarate <=> Pyruvate + L-Glutamate (R00258, EC 2.6.1.2). Catalysed by alanine transaminase: NDAI0B01990 (NDAI_0B01990), NDAI0J01360 (NDAI_0J01360).
